Ubiquinone and other terpenoid-quinone biosynthesis - Loktanella salsilacus
KEGG pathway lsal00130
Organism: Loktanella salsilacus (Prokaryotes > Bacteria > Alphaproteobacteria > Loktanella)
Genes are placed on KEGG's reference pathway by orthology. The organism may not use every step.
Class: Metabolism > Metabolism of cofactors and vitamins

[Ubiquinone biosynthesis, prokaryotes, chorismate (+ polyprenyl-PP) => ubiquinol (module M00117, partly present)]
1. Chorismate <=> 4-Hydroxybenzoate. Reaction R01302. No gene is listed for this step.
2. 4-Hydroxybenzoate + all-trans-Polyprenyl diphosphate => 4-Hydroxy-3-polyprenylbenzoate. all-trans-Polyprenyl diphosphate + 4-Hydroxybenzoate <=> 4-Hydroxy-3-polyprenylbenzoate + Diphosphate (R05000, EC 2.5.1.39). Catalysed by 4-hydroxybenzoate polyprenyltransferase: KBK07_11655.
3. 4-Hydroxy-3-polyprenylbenzoate => 2-Polyprenylphenol. Reaction R04985. No gene is listed for this step.
4. 2-Polyprenylphenol => 2-Polyprenyl-6-hydroxyphenol. Reaction R08768. No gene is listed for this step.
5. 2-Polyprenyl-6-hydroxyphenol => 2-Polyprenyl-6-methoxyphenol. 2-Polyprenyl-6-hydroxyphenol + S-Adenosyl-L-methionine <=> 2-Polyprenyl-6-methoxyphenol + S-Adenosyl-L-homocysteine (R08769, EC 2.1.1.222). Catalysed by 2-polyprenyl-6-hydroxyphenyl methylase / 3-demethylubiquinone-9 3-methyltransferase: ubiG (KBK07_07155), ubiG (KBK07_15055).
6. 2-Polyprenyl-6-methoxyphenol => 2-Methoxy-6-all-trans-polyprenyl-1,4-benzoquinol. 2-Polyprenyl-6-methoxyphenol + Oxygen <=> 2-Methoxy-6-all-trans-polyprenyl-1,4-benzoquinol + H2O (R12658, EC 1.14.13.-). Catalysed by 2-octaprenyl-6-methoxyphenol hydroxylase: KBK07_10160, KBK07_15555.
7. 2-Methoxy-6-all-trans-polyprenyl-1,4-benzoquinol => 5-Methoxy-2-methyl-3-(all-trans-polyprenyl)benzene-1,4-diol. S-Adenosyl-L-methionine + 2-Methoxy-6-all-trans-polyprenyl-1,4-benzoquinol <=> S-Adenosyl-L-homocysteine + 5-Methoxy-2-methyl-3-(all-trans-polyprenyl)benzene-1,4-diol (R09737, EC 2.1.1.201). Catalysed by demethylmenaquinone methyltransferase / 2-methoxy-6-polyprenyl-1,4-benzoquinol methylase: ubiE (KBK07_15905).
8. 5-Methoxy-2-methyl-3-(all-trans-polyprenyl)benzene-1,4-diol => 3-Demethylubiquinol. Reaction R12067. No gene is listed for this step.
9. 3-Demethylubiquinol => Ubiquinol. S-Adenosyl-L-methionine + 3-Demethylubiquinol <=> S-Adenosyl-L-homocysteine + Ubiquinol (R12657, EC 2.1.1.64). Catalysed by 2-polyprenyl-6-hydroxyphenyl methylase / 3-demethylubiquinone-9 3-methyltransferase: ubiG.

[Further reactions]
  Demethylmenaquinol => Menaquinol. Demethylmenaquinol + S-Adenosyl-L-methionine <=> Menaquinol + S-Adenosyl-L-homocysteine (R09736, EC 2.1.1.163). Catalysed by demethylmenaquinone methyltransferase / 2-methoxy-6-polyprenyl-1,4-benzoquinol methylase: ubiE.
  Phylloquinone => Phylloquinol. Phylloquinone + NADH + H+ <=> Phylloquinol + NAD+ (R03816, EC 1.6.5.2). Catalysed by NAD(P)H dehydrogenase (quinone): KBK07_16565.
  Menaquinone => Menaquinol. Menaquinone + H+ + NADH <=> Menaquinol + NAD+ (R02964, EC 1.6.5.2). Catalysed by NAD(P)H dehydrogenase (quinone): KBK07_16565.
  2-Polyprenyl-6-methoxyphenol + Oxygen <=> 2-Polyprenyl-6-methoxy-1,4-benzoquinone + H2O (R08773, EC 1.14.13.-). Catalysed by 2-octaprenyl-6-methoxyphenol hydroxylase: KBK07_10160, KBK07_15555.
  2-Polyprenyl-6-methoxy-1,4-benzoquinone + S-Adenosyl-L-methionine <=> 2-Polyprenyl-3-methyl-6-methoxy-1,4-benzoquinone + S-Adenosyl-L-homocysteine (R08774). Catalysed by demethylmenaquinone methyltransferase / 2-methoxy-6-polyprenyl-1,4-benzoquinol methylase: ubiE.
